AGORA2 Lactobacillus plantarum ZJ316: N-glycan degradation
Organism: Lactobacillus plantarum ZJ316
3 reactions and 2 genes.
Reactions are grouped by the subsystem they have in other AGORA2 strains.

1. CMP-N-acetylneuraminate:alpha-N-acetylneuraminyl-2,3-beta-D-galactoside alpha-2,8-N-acetylneuraminyltransferase (ANANBGANANT)
   CMP-N-acetyl-beta-neuraminate(2-) + alpha-N-acetylneuraminosyl-(2->3)-beta-D-galactosyl-(1->4)-beta-D-glucosylceramide(1-) <=> CMP + GD3 + proton  (cytoplasm)
   Genes: ZJ316_RS07710

2. CMP-N-acetylneuraminate:alpha-N-acetylneuraminyl-2,3-beta-D-galactoside alpha-2,8-N-acetylneuraminyltransferase (ANANGAANT)
   alpha-N-Acetylneuraminyl-2,3-beta-D-galactosyl-R + CMP-N-acetyl-beta-neuraminate(2-) <=> alpha-N-Acetylneuraminyl-2,8-alpha-N-acetylneuraminyl-2,3-beta-D- galactosyl-R + CMP + proton  (cytoplasm)
   Genes: ZJ316_RS07710

3. D-Galactosyl-N-acetyl-D-galactosaminyl-(N-acetylneuraminyl)-D- galactosyl-D-glucosylceramide galactohydrolase (GAGDGGCGH)
   ganglioside GM1 + Water <=> N-Acetyl-D-galactosaminyl-1,4-beta-N-acetylneuraminyl-2,3-alpha-D- galactosyl-1,4-beta-D-glucosylceramide + D-Galactose  (cytoplasm)
   Genes: WP_011102183.1

Genes: ZJ316_RS07710, WP_011102183.1